16bestgem Saccharina japonica: dopamine degradation
Organism: Saccharina japonica
3 reactions and 10 genes.

1. 3,4-Dihydroxyphenylacetaldehyde:NAD+ oxidoreductase (RXN6666-5)
   3,4-dihydroxyphenylacetaldehyde + NAD+ + H2O => 2 H+ + (3,4-dihydroxyphenyl)acetate + NADH  (cytosol)
   Genes: (SJ00435 and SJ11331 and SJ11330) or (SJ06456 and SJ06470) or (SJ08104) or (SJ06359) or (SJ20713)

2. S-Adenosyl-L-methionine:catechol O-methyltransferase (RXN6666-6)
   S-adenosyl-L-methionine + (3,4-dihydroxyphenyl)acetate => H+ + homovanillate + S-adenosyl-L-homocysteine  (cytosol)
   Genes: (SJ02913 and SJ02912) or (SJ02912) or (SJ02913)

3. S-Adenosyl-L-methionine:catechol O-methyltransferase (RXN6666-7)
   S-adenosyl-L-methionine + dopamine => H+ + S-adenosyl-L-homocysteine + 3-methoxytyramine  (cytosol)
   Genes: (SJ02912) or (SJ02913) or (SJ02913 and SJ02912)

Genes: SJ00435, SJ11331, SJ11330, SJ06456, SJ06470, SJ08104, SJ06359, SJ20713, SJ02913, SJ02912